A KEGG organism pathway
Organism: Necator americanus (New World hookworm) (Eukaryotes > Animals > other Ecdysozoa > Nematodes)
The steps and any description are KEGG's general ones. This genome's genes are matched to them by orthology.

Interactions and regulation (reference wiring, genes placed by orthology):
NECAME_17080 [BMP2] activates NECAME_03193 [BMPR1B].
NECAME_03193 [BMPR1B] activates NECAME_03891 [SMAD1]/NECAME_14425 [SMAD5] by phosphorylation.
NECAME_03193 [BMPR1B] binds NECAME_14532 [NEO1].
NECAME_03891 [SMAD1]/NECAME_14425 [SMAD5] activates NECAME_01081 [SMAD4]/NECAME_09559 [SMAD4].
NECAME_10005 [ERK]/NECAME_10006 [ERK] inhibits NECAME_03891 [SMAD1]/NECAME_14425 [SMAD5].
NECAME_04945 [LEMD3] inhibits NECAME_03891 [SMAD1]/NECAME_14425 [SMAD5].
NECAME_01081 [SMAD4]/NECAME_09559 [SMAD4] activates NECAME_12929 [E2F4_5].
NECAME_00813 [HDAC1_2]/NECAME_14453 [HDAC1_2] inhibits NECAME_01081 [SMAD4]/NECAME_09559 [SMAD4].
NECAME_00199 [PPP2R1]/NECAME_05691 [PPP2R1]/NECAME_07445 [PPP2C] activates NECAME_09870 [RPS6KB] by dephosphorylation.

Genes:
NECAME_17080: transforming growth factor beta like domain protein [K21283]
NECAME_06846: transforming growth factor beta like domain protein [K16621]
NECAME_03193: hypothetical protein [K13578; EC 2.7.11.30]
NECAME_14532: fibronectin type III domain protein [K06766]
NECAME_04333: kinase domain protein [K04674; EC 2.7.11.30]
NECAME_03891: MH2 domain protein [K04676]
NECAME_14425: MH2 domain protein [K16790]
NECAME_01081: MH2 domain protein [K04501]
NECAME_09559: MH2 domain protein [K04501]
NECAME_02269: putative RING-box protein 1 [K03868; EC 2.3.2.32]
NECAME_07064: Skp1 family, dimerization domain protein [K03094]
NECAME_14768: Skp1 family, dimerization domain protein [K03094]
NECAME_10005: kinase domain protein [K04371; EC 2.7.11.24]
NECAME_10006: Mitogen-activated protein kinase 1 family protein [K04371; EC 2.7.11.24]
NECAME_04945: MAN1 protein [K19410]
NECAME_10243: Ras family protein [K04513]
NECAME_00199: HEAT repeat protein [K03456]
NECAME_05691: HEAT repeat protein [K03456]
NECAME_07445: Ser/Thr phosphatase family protein [K04382; EC 3.1.3.16]
NECAME_09870: kinase domain protein [K04688; EC 2.7.11.1]
NECAME_01012: Retinoblastoma-associated protein
NECAME_12929: transcription factor E2F/dimerization partner [K04682]
NECAME_07741: Bromodomain protein [K04498; EC 2.3.1.48]
NECAME_00813: histone deacetylase family protein [K06067; EC 3.5.1.98]
NECAME_14453: histone deacetylase family protein [K06067; EC 3.5.1.98]

The pathway described above: TGF-beta signaling pathway - Necator americanus (New World hookworm)
KEGG pathway nai04350
Class: Environmental Information Processing > Signal transduction

The transforming growth factor-beta (TGF-beta) family members, which include TGF-betas, activins and bone morphogenetic proteins (BMPs), are structurally related secreted cytokines found in species ranging from worms and insects to mammals. A wide spectrum of cellular functions such as proliferation, apoptosis, differentiation and migration are regulated by TGF-beta family members. TGF-beta family member binds to the Type II receptor and recruits Type I, whereby Type II receptor phosphorylates and activates Type I. The Type I receptor, in turn, phosphorylates receptor-activated Smads ( R-Smads: Smad1, Smad2, Smad3, Smad5, and Smad8). Once phosphorylated, R-Smads associate with the co-mediator Smad, Smad4, and the heteromeric complex then translocates into the nucleus. In the nucleus, Smad complexes activate specific genes through cooperative interactions with other DNA-binding and coactivator (or co-repressor) proteins.
